# Carbapenem biosynthesis - Scheffersomyces stipitis
KEGG pathway pic00332
Organism: Scheffersomyces stipitis (Eukaryotes > Fungi > Ascomycetes > Pichiomycetes)
Derived from the reference map by orthology, which does not show that the pathway is active here.
Class: Metabolism > Biosynthesis of other secondary metabolites

Reactions
* L-Glutamate => L-Glutamyl 5-phosphate. ATP + L-Glutamate <=> ADP + L-Glutamyl 5-phosphate (R00239, EC 2.7.2.11). Catalysed by glutamate 5-kinase: PRO2 (PICST_29301).
* L-Glutamyl 5-phosphate => L-Glutamate 5-semialdehyde. L-Glutamate 5-semialdehyde + Orthophosphate + NADP+ <=> L-Glutamyl 5-phosphate + NADPH + H+ (R03313, EC 1.2.1.41). Catalysed by glutamate-5-semialdehyde dehydrogenase: PICST_90997.
